Galactose metabolism in Epibacterium ulvae U95
Subsystem of EMBL GEMs Epibacterium ulvae U95, a genome-scale metabolic model of Epibacterium ulvae U95. It holds 4 reactions and 1 gene.
The model file names no subsystems; reactions are grouped by the subsystem or pathway that their identifiers have in BiGG, VMH, KEGG or MetaCyc, so a group may be only a fragment of its pathway.

- Alpha-D-Galactose 1-phosphate + H+ + UTP ⇌ Diphosphate + UDPgalactose in the cytosol. Galactose 1 phosphate uridylyltransferase (EC 2.7.7.64), no gene assigned.
- H2O + Raffinose → D-Galactose + Sucrose in the cytosol. Raffinose galactohydrolase (EC 3.2.1.22), encoded by WP_090214746.1.
- H2O + Tryptophanyl-beta-D-glucuronide → D-Glucuronate + H+ + L-Tryptophan in the cytosol. Beta-glucuronidase (tryptophanyl), no gene assigned.
- L-Tryptophan + UDP-D-glucuronate ⇌ UDP + Tryptophanyl-beta-D-glucuronide in the cytosol. Glucuronosyltransferase (tryptophanyl), no gene assigned.